Organism: Olea europaea
Source: MapMan bin assignment (PLAZA 5.0)

Genes assigned to this bin (3):
- Oeu036344.1
- Oeu034383.2
- Oeu053135.2

MapMan bin: Coenzyme metabolism > tetrapyrrol biosynthesis > heme biosynthesis and modification > ferrochelatase
Identifier: 7.12.5.1
Parent bin: Coenzyme metabolism > tetrapyrrol biosynthesis > heme biosynthesis and modification
